Organism: Salinicola tamaricis F01, genome GCF_003006155.1 (Gammaproteobacteria); 4 of 9 orthologous groups of one pathway present.

- SecB, Preprotein translocase subunit SecB (COG1952): CN538_RS06650 (WP_106418929.1, 160 aa)
- SecE, Preprotein translocase subunit SecE (COG0690): CN538_RS05555 (WP_106418809.1, 122 aa)
- SecG, Protein translocase subunit SecG (COG1314): CN538_RS05755 (WP_106418828.1, 126 aa)
- FtsY, Signal recognition particle GTPase FtsY (COG0552): CN538_RS10670 (WP_207233464.1, 441 aa)
Not found in this genome: SecA (COG0653), SecY (COG0201), Srp (COG0541), YidC (COG0706), Oxa1 (COG1422)

Pathway or system: Sec pathway.
